Organism: Sphagnum fallax
Source: SfallaxCyc enzyme list, placed on PMN pathways by enzyme name (computationally predicted pathway/genome database)

Reactions in order:
1. acetyl-CoA + L-glutamate => N-acetyl-L-glutamate + coenzyme A + H+ (EC 2.3.1.1)
   enzyme: N-acetylglutamate synthase, encoded by Sphfalx10G102800, Sphfalx11G010400, Sphfalx04G096100
2. N-acetyl-L-glutamate + ATP => N-acetylglutamyl-phosphate + ADP (EC 2.7.2.8)
   enzyme: acetylglutamate kinase, encoded by Sphfalx06G059100
3. H+ + N-acetylglutamyl-phosphate + NADPH => N-acetyl-L-glutamate 5-semialdehyde + NADP+ + phosphate (EC 1.2.1.38)
   enzyme: N-acetylglutamylphosphate reductase, encoded by Sphfalx03G031900
4. L-glutamate + N-acetyl-L-glutamate 5-semialdehyde <=> N-acetyl-L-ornithine + 2-oxoglutarate (EC 2.6.1.11)
   enzyme: N-acetylornithine aminotransferase, encoded by Sphfalx04G075700
5. N-acetyl-L-ornithine + H2O => L-ornithine + acetate (EC 3.5.1.16)
   no enzyme is linked to this step in the database

Genes (6): Sphfalx10G102800, Sphfalx11G010400, Sphfalx04G096100, Sphfalx06G059100, Sphfalx03G031900, Sphfalx04G075700

Pathway name: L-ornithine biosynthesis I

Identifier: GLUTORN-PWY
Pathway class: L-Ornithine Biosynthesis
Part of: L-arginine biosynthesis I (via L-ornithine)
Evidence in the reference record: experimental

Summary (from the reference record of this pathway):
The non-protein amino acid ornithine is an important precursor involved in the biosynthesis of several compounds including arginine and proline, and polyamines. In plants ornithine is believed to be synthesized from glutamate via acetylated intermediates [PMID 16122935]. Two alternative routes have been proposed, the liner pathway (depicted here), and the cyclic pathway (arginine biosynthesis II (acetyl cycle)). In the linear pathway, acetylornithine deacetylase (NAOD) is required for releasing ornithine from acetylornithine in the last step. NAOD activity has not been reported in plants however putative acetylornithine deacetlyase coding genes exist in plants [PMID 16122935].
